Neisseria gonorrhoeae WHO L

Carbohydrate-active enzymes of this genome, by CAZy family (locus or protein name [GenBank protein]).
Taxonomy ID: 485
Lineage: cellular organisms; Bacteria; Pseudomonadati; Pseudomonadota; Betaproteobacteria; Neisseriales; Neisseriaceae; Neisseria
Glycoside Hydrolases (GH) in 11 proteins; GlycosylTransferases (GT) in 27 proteins; Carbohydrate Esterases (CE) in 1 proteins; Carbohydrate-Binding Modules (CBM) in 3 proteins

GH3
  WHOL_00146C (NagZ) [SBO47576.1]
GH23
  WHOL_01324C [SBO51994.1]
  WHOL_02351C (SlT) [SBO57295.1]
GH23+CBM50+CBM50
  WHOL_00876C (MltD) [SBO50068.1]
GH65
  WHOL_02207 (fragment) [SBO56936.1]
  WHOL_02208 (Kojp_2) (fragment) [SBO56939.1]
  WHOL_02206 (Kojp_1) (fragment) [SBO56934.1]
GH102
  WHOL_01614 (MltA) [SBO53444.1]
GH103
  WHOL_00895 (MltB) [SBO50119.1]
GHnc
  WHOL_PCO00016 [SBO57746.1]
  WHOL_01989C [SBO55788.1]
GT2
  WHOL_02370 (KfoC) [SBO57391.1]
  WHOL_00220 (fragment) [SBO47976.1]
  WHOL_02374 (HyaD) [SBO57410.1]
  WHOL_00503C (LgtF) [SBO49071.1]
  WHOL_00720C (PgaC) (fragment) [SBO49656.1]
GT4
  WHOL_00092C [SBO47285.1]
  WHOL_01950C (fragment) [SBO55503.1]
  WHOL_00093C (fragment) [SBO47292.1]
  WHOL_00094C (fragment) [SBO47298.1]
  WHOL_01949C (fragment) [SBO55498.1]
  WHOL_02286C (MfpsA) [SBO57116.1]
  WHOL_00444C (fragment) [SBO48866.1]
  WHOL_00443C (PimB) (fragment) [SBO48863.1]
  WHOL_00502C (MshA) [SBO49066.1]
GT8
  WHOL_02372 (Lgtc_1) (fragment) [SBO57401.1]
  WHOL_02373 (Lgtc_2) (fragment) [SBO57405.1]
GT9
  WHOL_01748C (RfaC) [SBO54303.1]
  WHOL_01274C (RfaF) [SBO51798.1]
GT19
  WHOL_01925 (LpxB) [SBO55365.1]
GT25
  WHOL_02371 (Lex1_1) [SBO57395.1]
  WHOL_02375 (Lex1_2) [SBO57415.1]
GT28
  WHOL_02247 (MurG) [SBO57020.1]
GT30
  WHOL_01768C (WaaA) [SBO54417.1]
GT51
  WHOL_02168C (MtgA) [SBO56773.1]
  WHOL_00106 (MrcA) [SBO47370.1]
GT52
  WHOL_01380C (LsT) [SBO52245.1]
GT119
  WHOL_02246 (FtsW) [SBO57018.1]
CE11
  WHOL_02274C (LpxC) [SBO57083.1]
CBM50
  WHOL_01346C (NlpD) [SBO52079.1]
  WHOL_01818C [SBO54693.1]